Glycolysis/gluconeogenesis in Pantoea agglomerans MP2
Subsystem of AGORA2 Pantoea agglomerans MP2, a genome-scale metabolic model of Pantoea agglomerans MP2, version 2.01. It holds 35 reactions and 42 genes.
Reactions are grouped by the subsystem they have in other AGORA2 strains.

- H2O + Salicin 6-phosphate → 2-(Hydroxymethyl)phenol + D-Glucose 6-phosphate in the cytoplasm. 6-phospho-beta-glucosidase (EC 3.2.1.86), encoded by Pantoea_agglomerans_MP2__.RAST.CDS.421 or Pantoea_agglomerans_MP2__.RAST.CDS.3300. MetaNetX MNXR68225.
- D-Glucose 6-phosphate ⇌ beta-D-glucose 6-phosphate in the cytoplasm. alpha-D-Glucose 6-phosphate ketol-isomerase (EC 5.3.1.9), encoded by Pantoea_agglomerans_MP2__.RAST.CDS.4230. MetaNetX MNXR69084.
- beta-D-glucose 6-phosphate ⇌ D-Fructose 6-phosphate in the cytoplasm. beta-D-Glucose 6-phosphate ketol-isomerase (EC 5.3.1.9), encoded by Pantoea_agglomerans_MP2__.RAST.CDS.4230. MetaNetX MNXR82946.
- ATP + D-Fructose 6-phosphate → ADP + D-Fructose 1,6-bisphosphate + H+ in the cytoplasm. Phosphofructokinase (EC 2.7.1.11), encoded by Pantoea_agglomerans_MP2__.RAST.CDS.2001 or Pantoea_agglomerans_MP2__.RAST.CDS.3896. MetaNetX MNXR102507.
- D-Fructose 1,6-bisphosphate ⇌ Dihydroxyacetone phosphate + Glyceraldehyde 3-phosphate in the cytoplasm. Fructose-Bisphosphate Aldolase (EC 4.1.2.13), encoded by Pantoea_agglomerans_MP2__.RAST.CDS.4512 or Pantoea_agglomerans_MP2__.RAST.CDS.3317. Rhea 14732; KEGG R01068; MetaNetX MNXR99459.
- Dihydroxyacetone phosphate ⇌ Glyceraldehyde 3-phosphate in the cytoplasm. Triose-Phosphate Isomerase (EC 5.3.1.1), encoded by Pantoea_agglomerans_MP2__.RAST.CDS.4339 or Pantoea_agglomerans_MP2__.RAST.CDS.3893. KEGG R01015; MetaNetX MNXR104918.
- Glyceraldehyde 3-phosphate + NAD+ + phosphate ⇌ 3-Phospho-D-glyceroyl phosphate + H+ + NADH in the cytoplasm. Glyceraldehyde-3-Phosphate Dehydrogenase (EC 1.2.1.12, 1.2.1.59), encoded by Pantoea_agglomerans_MP2__.RAST.CDS.2287. Rhea 10303; KEGG R01061; MetaNetX MNXR100040.
- 3-Phospho-D-glyceroyl phosphate + H2O → 3-Phospho-D-glycerate + H+ + phosphate in the cytoplasm. Acylphosphatase (EC 3.6.1.7), encoded by Pantoea_agglomerans_MP2__.RAST.CDS.1517. KEGG R01515; MetaNetX MNXR95410.
- 3-Phospho-D-glycerate + ATP ⇌ 3-Phospho-D-glyceroyl phosphate + ADP in the cytoplasm. Phosphoglycerate Kinase (EC 2.7.2.3), encoded by Pantoea_agglomerans_MP2__.RAST.CDS.3318. Rhea 14804; KEGG R01512; MetaNetX MNXR102538.
- D-Glycerate 2-phosphate ⇌ 3-Phospho-D-glycerate in the cytoplasm. Phosphoglycerate Mutase (EC 5.4.2.1, 5.4.2.11, 5.4.2.12), encoded by Pantoea_agglomerans_MP2__.RAST.CDS.1303 or Pantoea_agglomerans_MP2__.RAST.CDS.771. Rhea 15904; KEGG R01518; MetaNetX MNXR102547.
- D-Fructose 1,6-bisphosphate + H2O → D-Fructose 6-phosphate + phosphate in the cytoplasm. Fructose-Bisphosphatase (EC 3.1.3.11), encoded by Pantoea_agglomerans_MP2__.RAST.CDS.3888 or Pantoea_agglomerans_MP2__.RAST.CDS.3508. MetaNetX MNXR99465.
- D-Glucose 6-phosphate ⇌ D-Fructose 6-phosphate in the cytoplasm. Glucose-6-Phosphate Isomerase (EC 5.3.1.9), encoded by Pantoea_agglomerans_MP2__.RAST.CDS.4230. MetaNetX MNXR102535.
- D-Glucose 1-phosphate ⇌ D-Glucose 6-phosphate in the cytoplasm. Phosphoglucomutase (EC 5.4.2.2, 5.4.2.5, 5.4.2.8), encoded by Pantoea_agglomerans_MP2__.RAST.CDS.1260. KEGG R08639; MetaNetX MNXR102548.
- H2O + Salicin 6-phosphate → 2-(Hydroxymethyl)phenol + beta-D-glucose 6-phosphate in the cytoplasm. Salicin 6 phosphate glucohydrolase (EC 3.2.1.86), encoded by Pantoea_agglomerans_MP2__.RAST.CDS.516 or Pantoea_agglomerans_MP2__.RAST.CDS.421 or Pantoea_agglomerans_MP2__.RAST.CDS.3300. MetaNetX MNXR54928.
- Arbutin 6-phosphate + H2O → D-Glucose 6-phosphate + Hydroquinone in the cytoplasm. Arbutin 6-phosphate glucohydrolase (EC 3.2.1.86), encoded by Pantoea_agglomerans_MP2__.RAST.CDS.421 or Pantoea_agglomerans_MP2__.RAST.CDS.3300. MetaNetX MNXR80352.
- Arbutin 6-phosphate + H2O → beta-D-glucose 6-phosphate + Hydroquinone in the cytoplasm. Arbutin 6-phosphate glucohydrolase (EC 3.2.1.86), encoded by Pantoea_agglomerans_MP2__.RAST.CDS.516 or Pantoea_agglomerans_MP2__.RAST.CDS.421 or Pantoea_agglomerans_MP2__.RAST.CDS.3300. MetaNetX MNXR79708.
- Ethanol + NAD+ ⇌ Acetaldehyde + H+ + NADH in the cytoplasm. alcohol dehydrogenase (ethanol) (EC 1.1.1.1, 1.1.1.71), encoded by Pantoea_agglomerans_MP2__.RAST.CDS.2267 or Pantoea_agglomerans_MP2__.RAST.CDS.105 or Pantoea_agglomerans_MP2__.RAST.CDS.509 or Pantoea_agglomerans_MP2__.RAST.CDS.3833 or Pantoea_agglomerans_MP2__.RAST.CDS.2360 or Pantoea_agglomerans_MP2__.RAST.CDS.1208 or Pantoea_agglomerans_MP2__.RAST.CDS.4262 or Pantoea_agglomerans_MP2__.RAST.CDS.874. Rhea 25293; KEGG R00754; MetaNetX MNXR95725.
- Acetaldehyde + H2O + NAD+ → Acetate + 2 H+ + NADH in the cytoplasm. Aldehyde Dehydrogenase (Acetaldehyde, NAD) (EC 1.2.1.3, 1.2.1.5), encoded by Pantoea_agglomerans_MP2__.RAST.CDS.1709 or Pantoea_agglomerans_MP2__.RAST.CDS.2646. Rhea 25297; KEGG R00710; MetaNetX MNXR95749.
- Acetate + ATP + CoA → Acetyl-CoA + AMP + Diphosphate in the cytoplasm. Acetyl Coenzyme A Synthetase (EC 6.2.1.1), encoded by Pantoea_agglomerans_MP2__.RAST.CDS.4284. Rhea 23179; KEGG R00235; MetaNetX MNXR95413.
- S-Acetyldihydrolipoamide + CoA ⇌ Acetyl-CoA + dihydrolipoamide in the cytoplasm. pyruvate dehydrogenase (dihydrolipoamide) reversible (EC 2.3.1.12), encoded by Pantoea_agglomerans_MP2__.RAST.CDS.862. MetaNetX MNXR55828.
- dihydrolipoamide + NAD+ → H+ + lipoamide + NADH in the cytoplasm. pyruvate dehydrogenase (dihydrolipoamide dehydrogenase) (EC 1.8.1.4), encoded by Pantoea_agglomerans_MP2__.RAST.CDS.863. MetaNetX MNXR55548.
- Acetaldehyde + Thiamine diphosphate ⇌ Hydroxy ethyl Thiamin diphosphate in the cytoplasm. Thiamin diphosphate carboxylase, encoded by Pantoea_agglomerans_MP2__.RAST.CDS.2974. MetaNetX MNXR73687.
- D-Glyceraldehyde + H2O + NAD+ → D-glycerate + 2 H+ + NADH in the cytoplasm. aldehyde dehydrogenase D glyceraldehyde NAD, encoded by Pantoea_agglomerans_MP2__.RAST.CDS.1709 or Pantoea_agglomerans_MP2__.RAST.CDS.2646.
- 6-Phospho-beta-D-glucosyl-(1,4)-D-glucose + H2O → D-Glucose 6-phosphate + D-glucose in the cytoplasm. 6-phospho-beta-glucosidase (EC 3.2.1.86), encoded by Pantoea_agglomerans_MP2__.RAST.CDS.3300 or Pantoea_agglomerans_MP2__.RAST.CDS.421. MetaNetX MNXR93692.
- beta D-glucose ⇌ D-glucose in the cytoplasm. aldose 1-epimerase (glucose), reversible (EC 5.1.3.3), encoded by Pantoea_agglomerans_MP2__.RAST.CDS.1304. MetaNetX MNXR93728.
- ATP + D-glucose → ADP + D-Glucose 6-phosphate + H+ in the cytoplasm. Hexokinase (D-Glucose:ATP) (EC 2.7.1.1, 2.7.1.2), encoded by Pantoea_agglomerans_MP2__.RAST.CDS.2973. Rhea 17828; KEGG R00299; MetaNetX MNXR100612.
- D-Glycerate 2-phosphate ⇌ H2O + Phosphoenolpyruvate in the cytoplasm. Enolase (EC 4.2.1.11), encoded by Pantoea_agglomerans_MP2__.RAST.CDS.3228. Rhea 10167; KEGG R00658; MetaNetX MNXR97932.
- ADP + H+ + Phosphoenolpyruvate → ATP + Pyruvate in the cytoplasm. Pyruvate Kinase (EC 2.7.1.40), encoded by Pantoea_agglomerans_MP2__.RAST.CDS.1867 or Pantoea_agglomerans_MP2__.RAST.CDS.2374. Rhea 18160; KEGG R00200; MetaNetX MNXR103371.
- L-lactate + NAD+ ⇌ H+ + NADH + Pyruvate in the cytoplasm. L-Lactate Dehydrogenase (EC 1.1.1.27), encoded by Pantoea_agglomerans_MP2__.RAST.CDS.1017. Rhea 23447; KEGG R00703; MetaNetX MNXR101040.
- ATP + H2O + Pyruvate → AMP + 2 H+ + Phosphoenolpyruvate + phosphate in the cytoplasm. phosphoenolpyruvate synthase (EC 2.7.9.2), encoded by Pantoea_agglomerans_MP2__.RAST.CDS.1853. MetaNetX MNXR4414.
- ATP + D-Fructose 1-phosphate → ADP + D-Fructose 1,6-bisphosphate + H+ in the cytoplasm. fructose-1-phosphate kinase (EC 2.7.1.56), encoded by Pantoea_agglomerans_MP2__.RAST.CDS.2809 and unknown gene. MetaNetX MNXR2301.
- D-Glucose 1-phosphate + H2O → D-glucose + phosphate in the cytoplasm. Glucose-1-phosphatase, irreversible, encoded by Pantoea_agglomerans_MP2__.RAST.CDS.1520.
- ATP + D-Glucose 1-phosphate + H+ → ADP alpha-D-glucoside(2-) + Diphosphate in the cytoplasm. glucose-1-phosphate adenylyltransferase (EC 2.7.7.27), encoded by Pantoea_agglomerans_MP2__.RAST.CDS.3718 and unknown gene. MetaNetX MNXR33815.
- ATP + beta D-glucose → ADP + beta-D-glucose 6-phosphate + H+ in the cytoplasm. ATPD-glucose 6-phosphotransferase (EC 2.7.1.1), encoded by Pantoea_agglomerans_MP2__.RAST.CDS.2973. MetaNetX MNXR5673.
- ATP + D-Tagatose 6-phosphate → ADP + H+ + D-Tagatose 1,6-biphosphate in the cytoplasm. Phosphofructokinase (EC 2.7.1.11), encoded by (Pantoea_agglomerans_MP2__.RAST.CDS.2809 and unknown gene) or Pantoea_agglomerans_MP2__.RAST.CDS.3896 or Pantoea_agglomerans_MP2__.RAST.CDS.2001. MetaNetX MNXR4173.

Genes: Pantoea_agglomerans_MP2__.RAST.CDS.421, Pantoea_agglomerans_MP2__.RAST.CDS.3300, Pantoea_agglomerans_MP2__.RAST.CDS.516, Pantoea_agglomerans_MP2__.RAST.CDS.4284, Pantoea_agglomerans_MP2__.RAST.CDS.1517, Pantoea_agglomerans_MP2__.RAST.CDS.2267, Pantoea_agglomerans_MP2__.RAST.CDS.105, Pantoea_agglomerans_MP2__.RAST.CDS.509, Pantoea_agglomerans_MP2__.RAST.CDS.3833, Pantoea_agglomerans_MP2__.RAST.CDS.2360, Pantoea_agglomerans_MP2__.RAST.CDS.1208, Pantoea_agglomerans_MP2__.RAST.CDS.4262, Pantoea_agglomerans_MP2__.RAST.CDS.874, Pantoea_agglomerans_MP2__.RAST.CDS.1709, Pantoea_agglomerans_MP2__.RAST.CDS.2646, Pantoea_agglomerans_MP2__.RAST.CDS.3228, Pantoea_agglomerans_MP2__.RAST.CDS.4512, Pantoea_agglomerans_MP2__.RAST.CDS.3317, Pantoea_agglomerans_MP2__.RAST.CDS.3888, Pantoea_agglomerans_MP2__.RAST.CDS.3508, Pantoea_agglomerans_MP2__.RAST.CDS.2809, Pantoea_agglomerans_MP2__.RAST.CDS.1520, Pantoea_agglomerans_MP2__.RAST.CDS.4230, Pantoea_agglomerans_MP2__.RAST.CDS.1304, Pantoea_agglomerans_MP2__.RAST.CDS.2287, Pantoea_agglomerans_MP2__.RAST.CDS.3718, Pantoea_agglomerans_MP2__.RAST.CDS.2973, Pantoea_agglomerans_MP2__.RAST.CDS.1017, Pantoea_agglomerans_MP2__.RAST.CDS.862, Pantoea_agglomerans_MP2__.RAST.CDS.863, Pantoea_agglomerans_MP2__.RAST.CDS.2001, Pantoea_agglomerans_MP2__.RAST.CDS.3896, Pantoea_agglomerans_MP2__.RAST.CDS.3318, Pantoea_agglomerans_MP2__.RAST.CDS.1303, Pantoea_agglomerans_MP2__.RAST.CDS.771, Pantoea_agglomerans_MP2__.RAST.CDS.1260, Pantoea_agglomerans_MP2__.RAST.CDS.1853, Pantoea_agglomerans_MP2__.RAST.CDS.1867, Pantoea_agglomerans_MP2__.RAST.CDS.2374, Pantoea_agglomerans_MP2__.RAST.CDS.2974, Pantoea_agglomerans_MP2__.RAST.CDS.4339, Pantoea_agglomerans_MP2__.RAST.CDS.3893